Streptococcus pyogenes M1 GAS SF370
===================================

Carbohydrate-active enzymes of this genome, by CAZy family (locus or protein name [GenBank protein]).
Taxonomy ID: 160490
Lineage: cellular organisms; Bacteria; Bacillati; Bacillota; Bacilli; Lactobacillales; Streptococcaceae; Streptococcus; Streptococcus pyogenes; Streptococcus pyogenes serotype M1
Glycoside Hydrolases (GH) in 27 proteins; GlycosylTransferases (GT) in 15 proteins; Polysaccharide Lyases (PL) in 5 proteins; Carbohydrate Esterases (CE) in 2 proteins; Carbohydrate-Binding Modules (CBM) in 5 proteins

GH1
  SPy_1916 (LacG;SPy1916) [AAK34620.1]
  6-phospho-β-glucosidase (SPy_1599;SPy1599) [AAK34377.1]
  SPy_1328 (BglA.2;SPy1328) [AAK34165.1]
  SPy_0574 (BglA;SPy0574) [AAK33558.1]
GH2
  SPy_1586 (SPy1586) [AAK34368.1]
GH13
  DexS [AAK34747.1]
  SPy_1973 (DexB) [AAK34662.2]
GH13+CBM20
  AmyA [AAK34149.1]
GH18
  endo-β-N-acetylglucosaminidase S (NdoS; EndoS; SPy1813) [AAK34539.1]
GH23
  SPy1147 [AAK34019.1]
GH25
  Lys [AAK33905.1]
  SPy0601 [AAK33579.1]
GH32
  SPy_1816 (ScrB) [AAK34541.1]
GH38
  mannosyl-oligosaccharide α-1,3-mannosidase (SPy1604) [AAK34381.1]
GH73
  SPy1764 [AAK34504.1]
  SPy1438 [AAK34243.1]
  Mur1.1 [AAK33784.1]
  Mur1.2 [AAK33785.1]
  SPy0710 [AAK33663.1]
GH77
  MalM [AAK34140.1]
GH84
  O-glycoprotein β-N-acetylglucosaminidase (SpOGA; SPy1600) [AAK34378.1]
GH88
  unsaturated glucuronyl hydrolase (Ugl; SpyUGL; SPy0632) [AAK33600.1]
GH125
  SPy_1603 [AAK34380.1]
GH170
  SPy_1326 [AAK34164.1]
GHnc
  SPy_2191 [AAK34820.1]
GT2
  SPy0794 [AAK33732.1]
  SPy0791 (RgpEc) [AAK33729.1]
  RgpBc [AAK33726.1]
  SPy0510 [AAK33509.1]
  SPy_2200 (HasA) [AAK34828.2]
GT4
  RgpAc [AAK33725.1]
  SPy0516 [AAK33515.1]
  SPy0515 [AAK33514.1]
GT28
  MurG [AAK34318.1]
GT35
  GlgP [AAK34139.1]
GT51
  Pbp2A [AAK34722.1]
  Pbp1A [AAK34416.1]
  Pbp1B [AAK33215.1]
GT81
  SPy0540 [AAK33535.1]
GT119
  SPy_0609 (FtsW) [AAK33585.1]
PL8
  SPY1032 (HylA) (inactive) [AAK33924.1]
PL12
  SPy0628 [AAK33596.1]
PL16
  hyaluronan lyase (HylP3) [AAK34249.1]
  hyaluronate lyase (HylP2) [AAK33900.1]
  hyaluronate lyase (HylP1;SPy0701) [AAK33657.1]
CE4
  SPy1370 [AAK34197.1]
CE9
  NagA [AAK34447.1]
CBM34+GH13
  AmyB [AAK34150.1]
CBM41+CBM41+CBM48+GH13
  PulA [AAK34661.1]
CBM50
  SPy_0469 [AAK33481.1]